Lacipirellula limnantheis I41

Carbohydrate-active enzymes of this genome, by CAZy family (locus or protein name [GenBank protein]).
Taxonomy ID: 2528024
Lineage: cellular organisms; Bacteria; Pseudomonadati; PVC group; Planctomycetota; Planctomycetia; Pirellulales; Lacipirellulaceae; Lacipirellula
Glycoside Hydrolases (GH) in 55 proteins; GlycosylTransferases (GT) in 52 proteins; Polysaccharide Lyases (PL) in 4 proteins; Carbohydrate Esterases (CE) in 8 proteins; Carbohydrate-Binding Modules (CBM) in 15 proteins

GH3 (2): I41_43860 (YbbD) [QDT75177.1]; I41_29210 (BglX) [QDT73730.1]
GH5 (3): I41_17060 [QDT72526.1]; I41_40670 [QDT74863.1]; I41_38210 [QDT74624.1]
GH8 (1): I41_06430 [QDT71486.1]
GH9 (2): I41_44360 (CelI) [QDT75226.1]; I41_38170 (CelD) [QDT74620.1]
GH10 (1): I41_44840 [QDT75274.1]
GH13 (2): I41_55140 (TreY) [QDT76264.1]; I41_30760 (TvaII) [QDT73885.1]
GH16 (2): I41_29200 (BglA) [QDT73729.1]; I41_29170 (BglS) [QDT73726.1]
GH18 (1): I41_16150 [QDT72437.1]
GH20 (1): I41_15320 [QDT72359.1]
GH25 (1): I41_12220 (Acm_3) [QDT72056.1]
GH30 (1): I41_23640 [QDT73175.1]
GH33 (5): I41_54830 [QDT76233.1]; I41_36380 (Neda_2) [QDT74442.1]; I41_48640 (Neda_3) [QDT75624.1]; I41_38220 [QDT74625.1]; I41_28310 (Neda_1) [QDT73642.1]
GH36 (1): I41_23010 [QDT73112.1]
GH43 (1): I41_46690 [QDT75458.1]
GH43+CBM32 (1): I41_30420 [QDT73851.1]
GH43+CBM66 (1): I41_33190 (fragment) [QDT74124.1]
GH44 (1): I41_38110 (Mana_2) [QDT74614.1]
GH50 (1): I41_24950 [QDT73306.1]
GH51 (1): I41_36530 [QDT74457.1]
GH57 (1): I41_52370 (AmyA) [QDT75992.1]
GH88 (1): I41_46330 (UgL) [QDT75423.1]
GH94 (1): I41_33710 (ChbP) [QDT74176.1]
GH97 (2): I41_09390 [QDT71779.1]; I41_25740 [QDT73385.1]
GH130 (3): I41_27080 [QDT73519.1]; I41_17010 [QDT72521.1]; I41_15150 [QDT72342.1]
GH135 (1): I41_05400 [QDT71383.1]
GH144 (1): I41_33760 [QDT74181.1]
GH165 (1): I41_22990 [QDT73110.1]
GH171 (1): I41_44580 (EstB) [QDT75248.1]
GH177 (3): I41_05390 (YvaA) [QDT71382.1]; I41_45320 (Idha_2) [QDT75322.1]; I41_21960 (Ycjs_1) [QDT73007.1]
GHnc (4): I41_30740 (AmyS) [QDT73883.1]; I41_23000 [QDT73111.1]; I41_48020 [QDT75590.1]; I41_25420 [QDT73353.1]
GT1 (2): I41_08110 [QDT71651.1]; I41_46230 [QDT75413.1]
GT2 (16): I41_35980 (WfgD) [QDT74403.1]; I41_21970 [QDT73008.1]; I41_15780 [QDT72400.1]; I41_11560 [QDT71991.1]; I41_20370 (Arnc_2) [QDT72852.1]; I41_36010 (Epse_1) [QDT74406.1]; I41_53380 (Arnc_4) (fragment) [QDT76093.1]; I41_14150 [QDT72244.1]; I41_06240 [QDT71467.1]; I41_15800 [QDT72402.1]; I41_26250 (CsbB) [QDT73436.1]; I41_21990 [QDT73010.1]; I41_50450 (EpsH) [QDT75802.1]; I41_25370 (PgaC) [QDT73348.1]; I41_02400 (Arnc_1) [QDT71085.1]; I41_33050 (Arnc_3) [QDT74110.1]
GT4 (20): I41_25320 [QDT73343.1]; I41_07650 (Mgs_1) [QDT71605.1]; I41_31300 (Epsf_5) [QDT73938.1]; I41_25340 [QDT73345.1]; I41_55460 (Pimb_5) [QDT76296.1]; I41_32810 (Glga_1) [QDT74087.1]; I41_32950 (Mgs_2) [QDT74100.1]; I41_11250 [QDT71963.1]; I41_08090 (Kane_1) [QDT71649.1]; I41_11070 (Pimb_1) [QDT71945.1]; I41_11150 (Pimb_3) [QDT71953.1]; I41_33040 [QDT74109.1]; I41_15700 (PimA) [QDT72392.1]; I41_27070 (fragment) [QDT73518.1]; I41_26350 (Epsf_4) [QDT73446.1]; I41_25350 (KanF) [QDT73346.1]; I41_11120 (Pimb_2) [QDT71950.1]; I41_08100 (Kane_2) [QDT71650.1]; I41_00790 [QDT70926.1]; I41_15160 (Pimb_4) [QDT72343.1]
GT5 (1): I41_52390 (Glga_2) [QDT75994.1]
GT8 (1): I41_35970 (GspA) [QDT74402.1]
GT9 (2): I41_50290 (RfaF) [QDT75786.1]; I41_11080 (RfaC) [QDT71946.1]
GT12 (2): I41_50320 [QDT75789.1]; I41_50440 [QDT75801.1]
GT19 (1): I41_45620 [QDT75352.1]
GT26 (1): I41_31240 (TagA) [QDT73932.1]
GT28 (1): I41_19460 (MurG) [QDT72763.1]
GT30 (1): I41_40710 (WaaA) [QDT74867.1]
GT32 (1): I41_50280 [QDT75785.1]
GT35 (1): I41_46410 (MalP) (fragment) [QDT75431.1]
GT41 (1): I41_36090 [QDT74414.1]
GTnc (1): I41_07290 [QDT71569.1]
PL1 (1): I41_45270 (PelA) [QDT75317.1]
PL10 (2): I41_27090 [QDT73520.1]; I41_30510 [QDT73860.1]
PLnc (1): I41_47530 [QDT75542.1]
CE9 (1): I41_33930 (Naga_1) [QDT74198.1]
CE11 (1): I41_18520 (LpxC) (fragment) [QDT72670.1]
CE14 (2): I41_07610 (GalB) [QDT71601.1]; I41_06020 (Mshb_1) [QDT71445.1]
CE15 (1): I41_45330 [QDT75323.1]
CE19 (1): I41_00560 [QDT70903.1]
CE20 (1): I41_43470 [QDT75138.1]
CEnc (1): I41_47570 [QDT75546.1]
CBM35+GH26 (1): I41_17110 (Mana_1) [QDT72531.1]
CBM38 (1): I41_41320 [QDT74928.1]
CBM38+GH32 (1): I41_12150 (SacC) [QDT72049.1]
CBM48+GH13 (5): I41_55150 (TreZ) [QDT76265.1]; I41_55130 (Glgx_3) [QDT76263.1]; I41_48010 (Glgx_2) [QDT75589.1]; I41_20230 (GlgB) [QDT72838.1]; I41_21710 (Glgx_1) [QDT72983.1]
CBM50 (1): I41_41880 [QDT74982.1]
CBM51 (1): I41_30320 [QDT73841.1]
CBM67 (1): I41_53630 [QDT76118.1]
CBMnc (2): I41_18840 [QDT72702.1]; I41_48800 [QDT75640.1]